Organism: Ophiocordyceps camponoti-floridani. Proteins placed by automatic annotation (unreviewed entries).

Member: deoxyhypusine monooxygenase (EC 1.14.99.29). Genes: LIA1 (GQ602_002764, A0A8H4VFK3)
  [eIF5A protein]-deoxyhypusine + AH2 + O2 = [eIF5A protein]-hypusine + A + H2O [RHEA:14101]

Pathway: eIF5A hypusination (protein modification) in Ophiocordyceps camponoti-floridani.
